Pathway: mRNA surveillance pathway - Bubalus bubalis (water buffalo)
KEGG pathway bbub03015
Organism: Bubalus bubalis (water buffalo) (Eukaryotes > Animals > Mammals > Artiodactyla)
The steps and any description are KEGG's general ones. This genome's genes are matched to them by orthology.
Class: Genetic Information Processing > Translation

The mRNA surveillance pathway is a quality control mechanism that detects and degrades abnormal mRNAs. These pathways include nonsense-mediated mRNA decay (NMD), nonstop mRNA decay (NSD), and no-go decay (NGD). NMD is a mechanism that eliminates mRNAs containing premature translation-termination codons (PTCs). In vertebrates, PTCs trigger efficient NMD when located upstream of an exon junction complex (EJC). Upf3, together with Upf1 and Upf2, may signal the presence of the PTC to the 5'end of the transcript, resulting in decapping and rapid exonucleolytic digestion of the mRNA. In the NSD pathway, which targets mRNAs lacking termination codons, the ribosome is believed to translate through the 3' untranslated region and stall at the end of the poly(A) tail. NSD involves an eRF3-like protein, Ski7p, which is hypothesized to bind the empty A site of the ribosome and recruit the exosome to degrade the mRNA from the 3' end. NGD targets mRNAs with stalls in translation elongation for endonucleolytic cleavage in a process involving the Dom34 and Hbs1 proteins.

## Interactions and regulation (reference wiring, genes placed by orthology)
* Key: -> activation, -| inhibition, => induced expression, =| repressed expression, --- binding, -+- dissociation, ..> indirect effect, -/- lost interaction, ... state change.
* NCBP1 --- NCBP2/NCBP2L; UPF1
* NUDT21 --- CPSF7/CPSF6
* CLP1 --- PCF11
* the complex of FIP1L1 + CPSF3 + CPSF2 + CPSF1 + CPSF4L --- the complex of WDR33 + WDR82 + PPP1CC/PPP1CA/PPP1CB + SSU72 group (SSU72, 102405306 [SSU72], 102405647 [SSU72], 102405973 [SSU72], 102415904 [SSU72], 112579439 [SSU72], 112579440 [SSU72], 112579441 [SSU72], 112579442 [SSU72], 112579443 [SSU72], 112579444 [SSU72], 112579517 [SSU72])
* NXF1 group (NXF1, 102400599 [NXF], 102400924 [NXF], 102402428 [NXF], 102409418 [NXF], 102415180 [NXF], 112577766 [NXF]) --- NXT2/NXT1
* SYMPK --- the complex of CSTF1 + CSTF2T/CSTF2 + CSTF3
* MSI1/DAZAP1 --- PABPC1L group (PABPC1L, PABPC4, PABPC4L, PABPC1, PABPC5, 102392605 [PABPC], 102412583 [PABPC], 102414202 [PABPC], 112582091 [PABPC])
* ETF1 --- the complex of UPF1 + UPF2 + UPF3B
* the complex of UPF1 + UPF2 + UPF3B --- GSPT1 group (GSPT1, GSPT2, 102394999 [ERF3], 102406086 [ERF3])
* GSPT1 group --- PABPC1L group
* SMG1 --- PPP2CB group (PPP2CB, PPP2CA, PPP2R1A, PPP2R1B, PPP2R2A, PPP2R2C, PPP2R2B, PPP2R3B, PPP2R3A, PPP2R3C, PPP2R5D, PPP2R5A, PPP2R5C, PPP2R5E, PPP2R5B, 102412546 [PPP2R1], 102412869 [PPP2R1], 102400472 [PPP2R2]); SMG7
* SMG1 -> UPF1 (phosphorylation, binding/association)
* SMG7 --- SMG5/102414631 [SMG5]; UPF1
* SMG5/102414631 [SMG5] --- UPF1
* PPP2CB group --- SMG5/102414631 [SMG5]; SMG6
* SMG6 --- UPF1
* HBS1L --- PELO

## Genes
* SMG6 (102389336): telomerase-binding protein EST1A isoform X1 [K11124; EC 3.1.-.-]
* PPP2R2A (102390645): serine/threonine-protein phosphatase 2A 55 kDa regulatory subunit B alpha isoform isoform X2 [K04354]
* FIP1L1 (102390818): pre-mRNA 3'-end-processing factor FIP1 isoform X15 [K14405]
* PAPOLA (102391534): poly(A) polymerase alpha [K14376; EC 2.7.7.19]
* 102392039: RNA-binding protein with serine-rich domain 1 [K14325]
* UPF3B (102392134): regulator of nonsense transcripts 3B isoform X2 [K14328]
* PPP2R2C (102392164): protein phosphatase 2, regulatory subunit B, gamma isoform X1 [K04354]
* 102392605: polyadenylate-binding protein [K13126]
* DDX39B (102392707): spliceosome RNA helicase DDX39B [K12812; EC 5.6.2.7]
* PABPC1L (102392964): polyadenylate-binding protein 1-like isoform X2 [K13126]
* PPP1CC (102393123): serine/threonine-protein phosphatase PP1-gamma catalytic subunit [K06269; EC 3.1.3.16]
* CPSF3 (102393889): cleavage and polyadenylation specificity factor subunit 3 isoform X1 [K14403; EC 3.1.27.-]
* PPP2R2B (102393986): serine/threonine-protein phosphatase 2A 55 kDa regulatory subunit B beta isoform isoform X6 [K04354]
* MSI1 (102394012): RNA-binding protein Musashi homolog 1 isoform X5 [K14411]
* 102394999: peptide chain release factor subunit 3 [K03267]
* RBM8A (102395018): RNA-binding protein 8A isoform X1 [K12876]
* PABPC4 (102395186): polyadenylate-binding protein 4 isoform X1 [K13126]
* CSTF1 (102395255): cleavage stimulation factor subunit 1 [K14406]
* PPP1CA (102395266): serine/threonine-protein phosphatase PP1-alpha catalytic subunit [K06269; EC 3.1.3.16]
* CSTF3 (102395526): cleavage stimulation factor subunit 3 isoform X1 [K14408]
* SMG7 (102395905): protein SMG7 isoform X3 [K14409]
* NUDT21 (102396250): cleavage and polyadenylation specificity factor subunit 5 [K14397]
* PPP2R1A (102396397): serine/threonine-protein phosphatase 2A 65 kDa regulatory subunit A alpha isoform [K03456]
* GSPT1 (102396741): eukaryotic peptide chain release factor GTP-binding subunit ERF3A isoform X1 [K03267]
* PPP1CB (102396799): serine/threonine-protein phosphatase PP1-beta catalytic subunit [K06269; EC 3.1.3.16]
* FUS (102397686): RNA-binding protein FUS isoform X2 [K13098]
* 102398007: TAR DNA-binding protein 43 [K23600]
* CLP1 (102398381): polyribonucleotide 5'-hydroxyl-kinase Clp1 [K14399; EC 2.7.1.78]
* ETF1 (102398433): eukaryotic peptide chain release factor subunit 1 [K03265]
* SAP18 (102398445): histone deacetylase complex subunit SAP18 [K14324]
* PPP2CB (102398465): serine/threonine-protein phosphatase 2A catalytic subunit beta isoform [K04382; EC 3.1.3.16]
* PPP2R5D (102398540): serine/threonine-protein phosphatase 2A 56 kDa regulatory subunit delta isoform isoform X2 [K11584]
* PPP2R3B (102399159): serine/threonine-protein phosphatase 2A regulatory subunit B'' subunit beta [K11583]
* PPP2R3A (102399525): serine/threonine-protein phosphatase 2A regulatory subunit B'' subunit alpha isoform X1 [K11583]
* 102400472: LOW QUALITY PROTEIN: serine\/threonine-protein phosphatase 2A 55 kDa regulatory subunit B beta isoform-like [K04354]
* 102400599: LOW QUALITY PROTEIN: nuclear RNA export factor 3-like [K14284]
* PYM1 (102400845): partner of Y14 and mago isoform X2 [K14294]
* PABPN1 (102400909): polyadenylate-binding protein 2 isoform X1 [K14396]
* 102400924: nuclear RNA export factor 3 isoform X2 [K14284]
* PAPOLG (102401054): poly(A) polymerase gamma isoform X3 [K14376; EC 2.7.7.19]
* NCBP2 (102401275): nuclear cap-binding protein subunit 2 isoform X2 [K12883]
* NXT2 (102402331): NTF2-related export protein 2 [K14285]
* 102402428: nuclear RNA export factor 2 [K14284]
* ACIN1 (102403177): apoptotic chromatin condensation inducer in the nucleus isoform X7 [K12875]
* HBS1L (102403346): HBS1-like protein isoform X1 [K14416]
* 102404906: protein mago nashi [K12877]
* 102404945: histone deacetylase complex subunit SAP18-like [K14324]
* SRRM1 (102405070): serine/arginine repetitive matrix protein 1 isoform X8 [K13171]
* 102405306: RNA polymerase II subunit A C-terminal domain phosphatase SSU72-like [K15544; EC 3.1.3.16]
* PABPN1L (102405316): embryonic polyadenylate-binding protein 2 isoform X3 [K14396]
* 102405647: RNA polymerase II subunit A C-terminal domain phosphatase SSU72-like [K15544; EC 3.1.3.16]
* 102405973: RNA polymerase II subunit A C-terminal domain phosphatase SSU72-like [K15544; EC 3.1.3.16]
* 102406086: peptide chain release factor subunit 3 [K03267]
* NCBP1 (102406182): nuclear cap-binding protein subunit 1 isoform X1 [K12882]
* PPP2R5A (102406434): serine/threonine-protein phosphatase 2A 56 kDa regulatory subunit alpha isoform [K11584]
* PCF11 (102406691): pre-mRNA cleavage complex 2 protein Pcf11 isoform X2 [K14400]
* PNN (102407097): pinin isoform X1 [K13114]
* GLE1 (102407159): nucleoporin GLE1 [K18723]
* CSTF2T (102407193): cleavage stimulation factor subunit 2 tau variant [K14407]
* NXT1 (102407454): NTF2-related export protein 1 [K14285]
* PPP2CA (102407460): serine/threonine-protein phosphatase 2A catalytic subunit alpha isoform [K04382; EC 3.1.3.16]
* UPF1 (102407534): regulator of nonsense transcripts 1 isoform X1 [K14326; EC 5.6.2.5, 5.6.2.3]
* EIF4A3 (102408020): eukaryotic initiation factor 4A-III [K13025; EC 5.6.2.7]
* CPSF2 (102408375): cleavage and polyadenylation specificity factor subunit 2 [K14402]
* PABPC4L (102408711): polyadenylate-binding protein 4-like [K13126]
* RNGTT (102408950): mRNA-capping enzyme isoform X2 [K13917; EC 2.7.7.50, 3.6.1.74]
* CASC3 (102409018): protein CASC3 [K14323]
* PPP2R1B (102409320): serine/threonine-protein phosphatase 2A 65 kDa regulatory subunit A beta isoform isoform X2 [K03456]
* 102409418: nuclear RNA export factor 3 [K14284]
* 102409741: RNA-binding protein with serine-rich domain 1 [K14325]
* UPF2 (102411052): regulator of nonsense transcripts 2 [K14327]
* PAPOLB (102411102): poly(A) polymerase beta [K14376; EC 2.7.7.19]
* SMG1 (102411117): serine/threonine-protein kinase SMG1 isoform X1 [K08873; EC 2.7.11.1]
* CPSF7 (102411371): cleavage and polyadenylation specificity factor subunit 7 isoform X2 [K14398]
* RNMT (102411462): mRNA cap guanine-N7 methyltransferase isoform X1 [K00565; EC 2.1.1.56]
* SYMPK (102411549): symplekin isoform X1 [K06100]
* DAZAP1 (102411575): DAZ-associated protein 1 isoform X2 [K14411]
* PPP2R5C (102411610): serine/threonine-protein phosphatase 2A 56 kDa regulatory subunit gamma isoform isoform X22 [K11584]
* PELO (102411742): protein pelota homolog [K06965]
* WDR33 (102412174): pre-mRNA 3' end processing protein WDR33 isoform X1 [K15542]
* SSU72 (102412300): RNA polymerase II subunit A C-terminal domain phosphatase SSU72 [K15544; EC 3.1.3.16]
* PPP2R5E (102412395): serine/threonine-protein phosphatase 2A 56 kDa regulatory subunit epsilon isoform isoform X1 [K11584]
* RNPS1 (102412462): RNA-binding protein with serine-rich domain 1 isoform X2 [K14325]
* 102412546: serine\/threonine-protein phosphatase 2A 65 kDa regulatory subunit A alpha isoform [K03456]
* GSPT2 (102412563): eukaryotic peptide chain release factor GTP-binding subunit ERF3B [K03267]
* 102412583: polyadenylate-binding protein [K13126]
* ALYREF (102412833): THO complex subunit 4 [K12881]
* 102412869: serine\/threonine-protein phosphatase 2A 65 kDa regulatory subunit A alpha isoform [K03456]
* MAGOH (102412958): protein mago nashi homolog isoform X2 [K12877]
* 102413264: ATP-dependent RNA helicase DDX19/DBP5 [K18655; EC 5.6.2.7]
* DDX19A (102413601): ATP-dependent RNA helicase DDX19A isoform X1 [K18655; EC 5.6.2.7]
* 102413618: protein mago nashi [K12877]
* CSTF2 (102413694): cleavage stimulation factor subunit 2 isoform X1 [K14407]
* 102414202: polyadenylate-binding protein [K13126]
* PPP2R5B (102414330): serine/threonine-protein phosphatase 2A 56 kDa regulatory subunit beta isoform isoform X1 [K11584]
* NXF1 (102414369): nuclear RNA export factor 1 isoform X1 [K14284]
* PPP2R3C (102414603): serine/threonine-protein phosphatase 2A regulatory subunit B'' subunit gamma isoform X1 [K11583]
* 102414631: protein SMG5 [K11125]
* PABPC1 (102414728): polyadenylate-binding protein 1 isoform X1 [K13126]
* SMG5 (102414866): protein SMG5 isoform X1 [K11125]
* 102415180: nuclear RNA export factor 3 isoform X1 [K14284]
* WDR82 (102415283): WD repeat-containing protein 82 [K14962]
* TARDBP (102415776): TAR DNA-binding protein 43 [K23600]
* 102415904: LOW QUALITY PROTEIN: RNA polymerase II subunit A C-terminal domain phosphatase SSU72-like [K15544; EC 3.1.3.16]
* CPSF1 (102415930): cleavage and polyadenylation specificity factor subunit 1 isoform X3 [K14401]
* PABPC5 (102416578): polyadenylate-binding protein 5 [K13126]
* CPSF6 (102416580): cleavage and polyadenylation specificity factor subunit 6 isoform X1 [K14398]
* 102416651: protein mago nashi [K12877]
* 112577766: nuclear RNA export factor 3 [K14284]
* 112579439: RNA polymerase II subunit A C-terminal domain phosphatase SSU72-like [K15544; EC 3.1.3.16]
* 112579440: RNA polymerase II subunit A C-terminal domain phosphatase SSU72-like [K15544; EC 3.1.3.16]
* 112579441: RNA polymerase II subunit A C-terminal domain phosphatase SSU72-like [K15544; EC 3.1.3.16]
* 112579442: RNA polymerase II subunit A C-terminal domain phosphatase SSU72-like [K15544; EC 3.1.3.16]
* 112579443: RNA polymerase II subunit A C-terminal domain phosphatase SSU72-like [K15544; EC 3.1.3.16]
* 112579444: RNA polymerase II subunit A C-terminal domain phosphatase SSU72-like [K15544; EC 3.1.3.16]
* 112579517: RNA polymerase II subunit A C-terminal domain phosphatase SSU72-like [K15544; EC 3.1.3.16]
* NCBP2L (112582034): LOW QUALITY PROTEIN: nuclear cap-binding protein subunit 2-like [K12883]
* 112582091: polyadenylate-binding protein [K13126]
* CPSF4L (123332987): putative cleavage and polyadenylation specificity factor subunit 4-like protein [K14404]

## Related pathways
* Nucleocytoplasmic transport; RNA degradation; Spliceosome
